Flavobacterium_frigidarium_S26_bc22__testmultiplegenomes.RAST.fbamodel (TheMEMOLab/SalmonMicrobialGenomeAtlas_SMGA): Glycine, serine and threonine metabolism
Organism: Flavobacterium frigidarium
23 reactions and 31 genes.
The model file names no subsystems; reactions are grouped by the subsystem or pathway that their identifiers have in BiGG, VMH, KEGG or MetaCyc, so a group may be only a fragment of its pathway.

- ATP + L-Aspartate <-> ADP + 4-Phospho-L-aspartate in the cytosol_0. ATP:L-aspartate 4-phosphotransferase (EC 2.7.2.4), encoded by Flavobacterium_frigidarium_S26_bc22__testmultiplegenomes.RAST.CDS.2026 or Flavobacterium_frigidarium_S26_bc22__testmultiplegenomes.RAST.CDS.515 or Flavobacterium_frigidarium_S26_bc22__testmultiplegenomes.RAST.CDS.1237 or Flavobacterium_frigidarium_S26_bc22__testmultiplegenomes.RAST.CDS.1236.
- NADPH + H+ + 4-Phospho-L-aspartate -> NADP + Phosphate + L-Aspartate4-semialdehyde in the cytosol_0. L-Aspartate-4-semialdehyde:NADP+ oxidoreductase (phosphorylating) (EC 1.2.1.11), encoded by Flavobacterium_frigidarium_S26_bc22__testmultiplegenomes.RAST.CDS.1478.
- NAD + L-Homoserine <-> NADH + H+ + L-Aspartate4-semialdehyde in the cytosol_0. L-Homoserine:NAD+ oxidoreductase (EC 1.1.1.3), encoded by Flavobacterium_frigidarium_S26_bc22__testmultiplegenomes.RAST.CDS.1237 or Flavobacterium_frigidarium_S26_bc22__testmultiplegenomes.RAST.CDS.1236 or Flavobacterium_frigidarium_S26_bc22__testmultiplegenomes.RAST.CDS.515.
- NADP + L-Homoserine <-> NADPH + H+ + L-Aspartate4-semialdehyde in the cytosol_0. L-Homoserine:NADP+ oxidoreductase (EC 1.1.1.3), encoded by Flavobacterium_frigidarium_S26_bc22__testmultiplegenomes.RAST.CDS.515 or Flavobacterium_frigidarium_S26_bc22__testmultiplegenomes.RAST.CDS.1237 or Flavobacterium_frigidarium_S26_bc22__testmultiplegenomes.RAST.CDS.1236.
- ATP + Glycerate -> ADP + H+ + 3-Phosphoglycerate in the cytosol_0. ATP:(R)-glycerate 3-phosphotransferase (EC 2.7.1.31), encoded by Flavobacterium_frigidarium_S26_bc22__testmultiplegenomes.RAST.CDS.1736.
- NAD + 3-Phosphoglycerate <-> NADH + H+ + 3-Phosphonooxypyruvate in the cytosol_0. 3-Phospho-D-glycerate:NAD+ 2-oxidoreductase (EC 1.1.1.95), encoded by Flavobacterium_frigidarium_S26_bc22__testmultiplegenomes.RAST.CDS.1551 or Flavobacterium_frigidarium_S26_bc22__testmultiplegenomes.RAST.CDS.2696.
- 2-Oxoglutarate + phosphoserine <-> L-Glutamate + 3-Phosphonooxypyruvate in the cytosol_0. 3-Phosphoserine:2-oxoglutarate aminotransferase (EC 2.6.1.52), encoded by Flavobacterium_frigidarium_S26_bc22__testmultiplegenomes.RAST.CDS.2697.
- H2O + O2 + Aminoacetone -> NH3 + H2O2 + 2-Oxopropanal in the cytosol_0. Aminoacetone:oxygen oxidoreductase(deaminating)(flavin-containing) (EC 1.4.3.21, 1.4.3.4), encoded by Flavobacterium_frigidarium_S26_bc22__testmultiplegenomes.RAST.CDS.2050.
- ATP + L-Homoserine -> ADP + H+ + O-Phospho-L-homoserine in the cytosol_0. ATP:L-homoserine O-phosphotransferase (EC 2.7.1.39), encoded by Flavobacterium_frigidarium_S26_bc22__testmultiplegenomes.RAST.CDS.516 or Flavobacterium_frigidarium_S26_bc22__testmultiplegenomes.RAST.CDS.2197.
- H2O + O-Phospho-L-homoserine -> Phosphate + L-Threonine in the cytosol_0. O phospho L homoserine phosphate lyase adding waterL threonine forming (EC 4.2.3.1, 4.2.99.2), encoded by Flavobacterium_frigidarium_S26_bc22__testmultiplegenomes.RAST.CDS.517.
- NAD + L-Threonine <-> NADH + H+ + L-2-Amino-acetoacetate in the cytosol_0. L-Threonine:NAD+ oxidoreductase (EC 1.1.1.103), encoded by Flavobacterium_frigidarium_S26_bc22__testmultiplegenomes.RAST.CDS.223.
- H2O + phosphoserine -> Phosphate + L-Serine in the cytosol_0. O phospho L serine phosphohydrolase (EC 3.1.3.3), encoded by Flavobacterium_frigidarium_S26_bc22__testmultiplegenomes.RAST.CDS.2205.
- L-Serine -> NH3 + Pyruvate in the cytosol_0. L-serine ammonia-lyase (EC 4.2.1.13, 4.3.1.17, 4.3.1.19), encoded by Flavobacterium_frigidarium_S26_bc22__testmultiplegenomes.RAST.CDS.318 and Flavobacterium_frigidarium_S26_bc22__testmultiplegenomes.RAST.CDS.318.
- H2O + Glycine + 5-10-Methylenetetrahydrofolate <-> L-Serine + Tetrahydrofolate in the cytosol_0. 5,10-Methylenetetrahydrofolate:glycine hydroxymethyltransferase (EC 2.1.2.1), encoded by Flavobacterium_frigidarium_S26_bc22__testmultiplegenomes.RAST.CDS.387.
- L-Serine + Indoleglycerol phosphate -> H2O + L-Tryptophan + Glyceraldehyde3-phosphate in the cytosol_0. L serine hydro lyase adding 1 C indol 3 ylglycerol 3 phosphate L tryptophan and glyceraldehyde 3 phosphate forming (EC 4.2.1.20), encoded by Flavobacterium_frigidarium_S26_bc22__testmultiplegenomes.RAST.CDS.2914 and Flavobacterium_frigidarium_S26_bc22__testmultiplegenomes.RAST.CDS.2912.
- L-Serine + Homocysteine <-> H2O + (2R)-2-azaniumyl-4-{[(2R)-2-azaniumyl-2-carboxylatoethyl]sulfanyl}butanoate in the cytosol_0. L serine hydro lyase adding homocysteine L cystathionine forming (EC 4.2.1.22), encoded by Flavobacterium_frigidarium_S26_bc22__testmultiplegenomes.RAST.CDS.2380 or Flavobacterium_frigidarium_S26_bc22__testmultiplegenomes.RAST.CDS.2798.
- Tetrahydrofolate + S-Aminomethyldihydrolipoylprotein -> NH3 + 5-10-Methylenetetrahydrofolate + Dihydrolipolprotein in the cytosol_0. S aminomethyldihydrolipoylprotein 6S tetrahydrofolate aminomethyltransferase ammonia forming (EC 2.1.2.10), encoded by Flavobacterium_frigidarium_S26_bc22__testmultiplegenomes.RAST.CDS.2802 and Flavobacterium_frigidarium_S26_bc22__testmultiplegenomes.RAST.CDS.2145.
- NAD + Dihydrolipolprotein <-> NADH + H+ + Lipoylprotein in the cytosol_0. dihydrolipoylprotein:NAD+ oxidoreductase (EC 1.8.1.4), encoded by Flavobacterium_frigidarium_S26_bc22__testmultiplegenomes.RAST.CDS.2665 or Flavobacterium_frigidarium_S26_bc22__testmultiplegenomes.RAST.CDS.556.
- Glycine + H+ + Lipoylprotein -> CO2 + S-Aminomethyldihydrolipoylprotein in the cytosol_0. glycine lipoylprotein oxidoreductase decarboxylating and acceptor aminomethylating (EC 1.4.4.2), encoded by Flavobacterium_frigidarium_S26_bc22__testmultiplegenomes.RAST.CDS.1158.
- H2O + Cystathionine -> NH3 + L-Cysteine + 2-Oxobutyrate in the cytosol_0. L cystathionine cysteine lyase deaminating 2 oxobutanoate forming (EC 4.4.1.1), encoded by Flavobacterium_frigidarium_S26_bc22__testmultiplegenomes.RAST.CDS.1820.
- NAD + Choline <-> NADH + H+ + Betaine aldehyde in the cytosol_0. choline dehydrogenase (EC 1.1.1.1), encoded by Flavobacterium_frigidarium_S26_bc22__testmultiplegenomes.RAST.CDS.1261.
- Acetyl-CoA + Glycine -> CoA + L-2-Amino-acetoacetate in the cytosol_0. Acetyl CoA glycine C acetyltransferase (EC 2.3.1.29), encoded by Flavobacterium_frigidarium_S26_bc22__testmultiplegenomes.RAST.CDS.1883 or Flavobacterium_frigidarium_S26_bc22__testmultiplegenomes.RAST.CDS.222 or Flavobacterium_frigidarium_S26_bc22__testmultiplegenomes.RAST.CDS.2626.
- H+ + Succinyl-CoA + Glycine -> CO2 + CoA + 5-Aminolevulinate in the cytosol_0. Succinyl-CoA:glycine C-succinyl-transferase(decarboxylating) (EC 2.3.1.37), encoded by unknown gene.